2-deoxy-D-ribose 1-phosphate degradation in Siccibacter turicensis

Class: Carbohydrate degradation. Proteins placed by automatic annotation (unreviewed entries).

Sub-pathway: D-glyceraldehyde 3-phosphate and acetaldehyde from 2-deoxy-alpha-D-ribose 1-phosphate
Step 2 of 2: deoxyribose-phosphate aldolase (EC 4.1.2.4). Genes: deoC (C7G83_05610, A0A2P8VMQ2)
  2-deoxy-D-ribose 5-phosphate = D-glyceraldehyde 3-phosphate + acetaldehyde [RHEA:12821]
